One subsystem of EMBL GEMs Acinetobacter parvus DSM 16617 CIP 108168, a genome-scale metabolic model of Acinetobacter parvus DSM 16617 CIP 108168: 20 reactions and 3 genes.
The model file names no subsystems; reactions are grouped by the subsystem or pathway that their identifiers have in BiGG, VMH, KEGG or MetaCyc, so a group may be only a fragment of its pathway.

- 2-Dehydro-D-gluconate [extracellular space] ⇌ 2-Dehydro-D-gluconate [periplasm]. Ketogluconate transport via diffusion  extracellular to periplasm, no gene assigned.
- 4-Hydroxybenzoate [extracellular space] ⇌ 4-Hydroxybenzoate [periplasm]. 4-Hydroxybenzoate transport (extracellular), encoded by ACFPRF_RS03145 [WP_004682797_1].
- Adenosine [extracellular space] ⇌ Adenosine [periplasm]. Adenosine transport via diffusion (extracellular to periplasm), no gene assigned.
- Arsenate [extracellular space] ⇌ Arsenate [periplasm]. Arsenate transporter (extracellular to periplasm), encoded by ACFPRF_RS03145 [WP_004682797_1].
- Butanol [extracellular space] ⇌ Butanol [periplasm]. Butanol transport via diffusion (extracellular to periplasm), encoded by ACFPRF_RS03145 [WP_004682797_1].
- Benzoate [extracellular space] ⇌ Benzoate [periplasm]. Benzoate transport via diffusion (extracellular to periplasm), encoded by ACFPRF_RS03145 [WP_004682797_1].
- Choline sulfate [extracellular space] ⇌ Choline sulfate [periplasm]. CHOLS LPAREN ex RPAREN, encoded by cysM [WP_004681715_1].
- Chromate [extracellular space] ⇌ Chromate [periplasm]. Cromate transport via diffusion (extracellular to periplasm), encoded by ACFPRF_RS03145 [WP_004682797_1].
- Deoxyadenosine [extracellular space] ⇌ Deoxyadenosine [periplasm]. Deoxyadenosine transport via diffusion (extracellular to periplasm), no gene assigned.
- Deoxycytidine [extracellular space] ⇌ Deoxycytidine [periplasm]. Deoxycytidine transport via diffusion (extracellular to periplasm), no gene assigned.
- Fe-enterobactin [extracellular space] + H+ [periplasm] → H+ [cytosol] + Fe-enterobactin [periplasm]. Fe-enterobactin transport via ton system (extracellular), no gene assigned.
- Guanine [extracellular space] ⇌ Guanine [periplasm]. Guanine transport via diffusion (extracellular to periplasm), encoded by ACFPRF_RS03145 [WP_004682797_1].
- 4-Hydroxyphenylacetate [extracellular space] ⇌ 4-Hydroxyphenylacetate [periplasm]. 4-hydroxyphenylacetate transport via diffusion (extracellular to periplasm), encoded by ACFPRF_RS13960 [WP_004681987_1].
- Isobutyrate [extracellular space] ⇌ Isobutyrate [periplasm]. Isobutyrate transport via diffusion (extracellular to periplasm), encoded by ACFPRF_RS03145 [WP_004682797_1].
- Inosine [extracellular space] ⇌ Inosine [periplasm]. Inosine transport via diffusion (extracellular to periplasm), no gene assigned.
- KDO(2)-lipid IV(A) [periplasm] → KDO(2)-lipid IV(A) [extracellular space]. KDO(2)-lipid IV A transport via vector (periplasm to extracellular), no gene assigned.
- Oxalate [extracellular space] ⇌ Oxalate [periplasm]. Oxalate:Formate antiporter (extracellular to periplasm), encoded by ACFPRF_RS03145 [WP_004682797_1].
- 1-Propanol [extracellular space] ⇌ 1-Propanol [periplasm]. Propanol transport via diffusion (extracellular to periplasm), encoded by ACFPRF_RS03145 [WP_004682797_1].
- Toluene [extracellular space] ⇌ Toluene [periplasm]. Toluene  outer membrane porin transport, encoded by ACFPRF_RS03145 [WP_004682797_1].
- Uridine [extracellular space] ⇌ Uridine [periplasm]. Uridine transport via diffusion (extracellular to periplasm), no gene assigned.

Genes: ACFPRF_RS03145, cysM, ACFPRF_RS13960

Subsystem: Transport, Outer Membrane